Organism: Legionella beliardensis. Proteins placed by automatic annotation (unreviewed entries).

Member: D-alanine--D-alanine ligase (EC 6.3.2.4). Genes: ddlA (NCTC13315_02560, A0A378I492)
  2 D-alanine + ATP = D-alanyl-D-alanine + ADP + phosphate + H(+) [RHEA:11224]
Member: UDP-N-acetylmuramate dehydrogenase (EC 1.3.1.98). Genes: murB (NCTC13315_02561, A0A378I5H4)
  UDP-N-acetyl-alpha-D-muramate + NADP(+) = UDP-N-acetyl-3-O-(1-carboxyvinyl)-alpha-D-glucosamine + NADPH + H(+) [RHEA:12248]
Member: glutamate racemase (EC 5.1.1.3). Genes: murI (NCTC13315_02194, A0A378I467)
  L-glutamate = D-glutamate [RHEA:12813]
Member: UDP-N-acetylmuramoyl-L-alanine--D-glutamate ligase (EC 6.3.2.9). Genes: murD (NCTC13315_02564, A0A378I4R4)
  UDP-N-acetyl-alpha-D-muramoyl-L-alanine + D-glutamate + ATP = UDP-N-acetyl-alpha-D-muramoyl-L-alanyl-D-glutamate + ADP + phosphate + H(+) [RHEA:16429]
Member: UDP-N-acetylglucosamine 1-carboxyvinyltransferase (EC 2.5.1.7). Genes: murA (NCTC13315_01173, A0A378I0Z6)
  phosphoenolpyruvate + UDP-N-acetyl-alpha-D-glucosamine = UDP-N-acetyl-3-O-(1-carboxyvinyl)-alpha-D-glucosamine + phosphate [RHEA:18681]
Member: UDP-N-acetylmuramate--L-alanine ligase (EC 6.3.2.8). Genes: murC (NCTC13315_02562, A0A378I5S0)
  UDP-N-acetyl-alpha-D-muramate + L-alanine + ATP = UDP-N-acetyl-alpha-D-muramoyl-L-alanine + ADP + phosphate + H(+) [RHEA:23372]
Member: UDP-N-acetylmuramoyl-L-alanyl-D-glutamate--2,6-diaminopimelate ligase (EC 6.3.2.13). Genes: murE (NCTC13315_00760, A0A378HZS3)
  UDP-N-acetyl-alpha-D-muramoyl-L-alanyl-D-glutamate + meso-2,6-diaminopimelate + ATP = UDP-N-acetyl-alpha-D-muramoyl-L-alanyl-gamma-D-glutamyl-meso-2,6-diaminopimelate + ADP + phosphate + H(+) [RHEA:23676]
Member: peptidoglycan glycosyltransferase (EC 2.4.99.28). Genes: mrcA (NCTC13315_00775, A0A378HZ84), pbpD (NCTC13315_01332, A0A378I0T2), mrdB (NCTC13315_01526, A0A378I216), ftsW (NCTC13315_02563, A0A378I582)
  [GlcNAc-(1->4)-Mur2Ac(oyl-L-Ala-gamma-D-Glu-L-Lys-D-Ala-D-Ala)](n)-di-trans,octa-cis-undecaprenyl diphosphate + beta-D-GlcNAc-(1->4)-Mur2Ac(oyl-L-Ala-gamma-D-Glu-L-Lys-D-Ala-D-Ala)-di-trans,octa-cis-undecaprenyl diphosphate = [GlcNAc-(1->4)-Mur2Ac(oyl-L-Ala-gamma-D-Glu-L-Lys-D-Ala-D-Ala)](n+1)-di-trans,octa-cis-undecaprenyl diphosphate + di-trans,octa-cis-undecaprenyl diphosphate + H(+) [RHEA:23708]
Member: UDP-N-acetylmuramoyl-tripeptide--D-alanyl-D-alanine ligase (EC 6.3.2.10). Genes: murF (NCTC13315_02566, A0A378I5K5)
  D-alanyl-D-alanine + UDP-N-acetyl-alpha-D-muramoyl-L-alanyl-gamma-D-glutamyl-meso-2,6-diaminopimelate + ATP = UDP-N-acetyl-alpha-D-muramoyl-L-alanyl-gamma-D-glutamyl-meso-2,6-diaminopimeloyl-D-alanyl-D-alanine + ADP + phosphate + H(+) [RHEA:28374]
Member: phospho-N-acetylmuramoyl-pentapeptide-transferase (EC 2.7.8.13). Genes: mraY (NCTC13315_02565, A0A378ICH6)
  UDP-N-acetyl-alpha-D-muramoyl-L-alanyl-gamma-D-glutamyl-meso-2,6-diaminopimeloyl-D-alanyl-D-alanine + di-trans,octa-cis-undecaprenyl phosphate = di-trans,octa-cis-undecaprenyl diphospho-N-acetyl-alpha-D-muramoyl-L-alanyl-D-glutamyl-meso-2,6-diaminopimeloyl-D-alanyl-D-alanine + UMP [RHEA:28386]
Member: undecaprenyldiphospho-muramoylpentapeptide beta-N-acetylglucosaminyltransferase (EC 2.4.1.227). Genes: murG (NCTC13315_00886, A0A378HZK4)
  di-trans,octa-cis-undecaprenyl diphospho-N-acetyl-alpha-D-muramoyl-L-alanyl-D-glutamyl-meso-2,6-diaminopimeloyl-D-alanyl-D-alanine + UDP-N-acetyl-alpha-D-glucosamine = di-trans,octa-cis-undecaprenyl diphospho-[N-acetyl-alpha-D-glucosaminyl-(1->4)]-N-acetyl-alpha-D-muramoyl-L-alanyl-D-glutamyl-meso-2,6-diaminopimeloyl-D-alanyl-D-alanine + UDP + H(+) [RHEA:31227]
Other members. Genes: ftsI_1 (NCTC13315_00759, A0A378HZR4), NCTC13315_01056 (A0A378I1M4), dacC (NCTC13315_01623, A0A378I1M8), NCTC13315_01693 (A0A378I1V6), NCTC13315_01509 (A0A378I2Q3), mrdA (NCTC13315_01525, A0A378I2R4), NCTC13315_01841 (A0A378I2Z1), NCTC13315_01621 (A0A378I330), NCTC13315_02003 (A0A378I3Y0), murJ (NCTC13315_01999, A0A378I436), NCTC13315_02099 (A0A378I4D5), lssA (NCTC13315_01629, A0A378I9P8), ynhG (NCTC13315_01709, A0A378IA02), NCTC13315_03007 (A0A378JPV5)

Pathway: peptidoglycan biosynthesis (cell wall biogenesis) in Legionella beliardensis.
